One subsystem of AGORA2 Escherichia coli ERR2221128, a genome-scale metabolic model of Escherichia coli ERR2221128, version 2.01: 3 reactions and 6 genes.

reaction | equation | compartment | EC | gene rule | PMID
Superoxide Dismutase | 2 H+ + 2 superoxide → Hydrogen peroxide + O2 | cytosol | 1.15.1.1 | ERR2221128.contigs.RAST.CDS.993 or ERR2221128.contigs.RAST.CDS.3746 or ERR2221128.contigs.RAST.CDS.3736 | -
hydrogen peroxide reductase (thioredoxin) | Hydrogen peroxide + Reduced thioredoxin → 2 H2O + Oxidized thioredoxin | cytosol | 1.11.1.7 | ERR2221128.contigs.RAST.CDS.1094 | -
Hydrogen-Peroxide:Hydrogen-Peroxide Oxidoreductase Ec:1.11.1.6 | 2 Hydrogen peroxide → 2 H2O + O2 | cytosol | 1.11.1.6 | ERR2221128.contigs.RAST.CDS.3820 or ERR2221128.contigs.RAST.CDS.954 | -

Subsystem: ROS detoxification